Target: SCFD2
Organism: Homo sapiens
Evidence: text mining, prediction, high-throughput screens or automatic expansion of pathway diagrams; not curated as such by hand
Identifier: Q8WU76
Protein name: Sec1 family domain-containing protein 2

Text-mined or predicted regulation:
Transcription factors without a cited paper, each regulates transcription of SCFD2: BMAL1 [ReMap, DoRothEA confidence D]; CEBPA, CTCF, E2F1, EGR1, ETS1, FOS, FOXA1, GATA2, GATA3, HNF4A, MITF, TAL1 [PAZAR, DoRothEA confidence D]; MAX, MXI1, MYC, SIN3A [ENCODE-proximal]; STAT1 [ARACNe-GTEx, PAZAR, DoRothEA confidence D]